Organism: Lupinus albus
Source: MapMan bin assignment (PLAZA 5.0)

Genes assigned to this bin (2):
- Lalb_Chr07g0191961
- Lalb_Chr25g0281971

MapMan bin: Protein biosynthesis > organelle machinery > plastidial ribosome > large ribosomal subunit proteome > component psRPL23
Identifier: 17.7.2.1.21
Parent bin: Protein biosynthesis > organelle machinery > plastidial ribosome > large ribosomal subunit proteome
